A KEGG organism pathway
Organism: Polypterus senegalus (gray bichir) (Eukaryotes > Animals > Fishes > other Actinopterygii)
Genes are placed on KEGG's reference pathway by orthology. The organism may not use every step.

Genes:
- pole (120540739): DNA polymerase epsilon catalytic subunit A isoform X1 [K02324; EC 2.7.7.7]
- pole2 (120518904): DNA polymerase epsilon subunit 2 [K02325; EC 2.7.7.7]
- pole3 (120542459): DNA polymerase epsilon subunit 3 [K02326; EC 2.7.7.7]
- pold1 (120542112): DNA polymerase delta catalytic subunit [K02327; EC 2.7.7.7]
- pold2 (120538962): DNA polymerase delta subunit 2 [K02328]
- polb (120538745): DNA polymerase beta [K02330; EC 2.7.7.7, 4.2.99.-]
- polg (120541416): DNA polymerase gamma 1 [K02332; EC 2.7.7.7]
- polg2 (120517538): DNA polymerase gamma 2 [K02333]
- pold3 (120523924): DNA polymerase delta subunit 3 [K03504]
- pold4 (120538114): DNA polymerase delta subunit 4 isoform X1 [K03505]
- pole4 (120537813): DNA polymerase epsilon subunit 4 [K03506; EC 2.7.7.7]
- poll (120514436): DNA polymerase lambda [K03512; EC 2.7.7.7, 4.2.99.-]
- mutyh (120514267): adenine DNA glycosylase [K03575; EC 3.2.2.31]
- 120540768: uracil-DNA glycosylase-like [K03648; EC 3.2.2.27]
- mpg (120542194): DNA-3-methyladenine glycosylase [K03652; EC 3.2.2.21]
- ogg1 (120540774): N-glycosylase\/DNA lyase isoform X1 [K03660; EC 3.2.2.-, 4.2.99.18]
- zgc:110269 (120515353): probable flap endonuclease 1 homolog [K04799; EC 3.1.-.-]
- fen1 (120525339): flap endonuclease 1 [K04799; EC 3.1.-.-]
- pcna (120538836): proliferating cell nuclear antigen [K04802]
- pargl (120538829): poly(ADP-ribose) glycohydrolase [K07759; EC 3.2.1.143]
- parga (120541047): poly(ADP-ribose) glycohydrolase [K07759; EC 3.2.1.143]
- 120542145: bifunctional polynucleotide phosphatase\/kinase isoform X1 [K08073; EC 3.1.3.32, 2.7.1.78]
- neil1 (120541771): endonuclease 8-like 1 isoform X1 [K10567; EC 3.2.2.-, 4.2.99.18]
- lig1 (120522982): DNA ligase 1 [K10747; EC 6.5.1.1, 6.5.1.6, 6.5.1.7]
- rfc1 (120527656): replication factor C subunit 1 [K10754]
- rfc2 (120531315): replication factor C subunit 2 [K10755]
- rfc4 (120532792): replication factor C subunit 4 [K10755]
- rfc3 (120523994): replication factor C subunit 3 isoform X1 [K10756]
- rfc5 (120541697): replication factor C subunit 5 isoform X1 [K10756]
- si:ch211-141o9.10 (120536993): probable endonuclease 4 [K10771; EC 3.1.11.2]
- apex1 (120539598): DNA-(apurinic or apyrimidinic site) endonuclease [K10771; EC 3.1.11.2]
- lig3 (120531337): DNA ligase 3 isoform X1 [K10776; EC 6.5.1.1]
- parp4 (120523044): protein mono-ADP-ribosyltransferase PARP4 [K10798; EC 2.4.2.-]
- parp2 (120523988): poly [ADP-ribose] polymerase 2 [K10798, K28005; EC 2.4.2.-, 2.4.2.30]
- 120540175: protein mono-ADP-ribosyltransferase PARP3-like [K10798; EC 2.4.2.-]
- parp3 (120540232): protein mono-ADP-ribosyltransferase PARP3 [K10798; EC 2.4.2.-]
- smug1 (120524881): single-strand-selective monofunctional uracil-DNA glycosylase 1 [K10800; EC 3.2.2.-]
- mbd4 (120540628): methyl-CpG-binding domain protein 4 [K10801; EC 3.2.2.-]
- 120523971: high mobility group protein B1 [K10802]
- xrcc1 (120540107): DNA repair protein XRCC1 isoform X1 [K10803]
- tdp1 (120518631): tyrosyl-DNA phosphodiesterase 1 isoform X1 [K10862; EC 3.1.4.-]
- aptx (120532292): aprataxin isoform X1 [K10863; EC 3.6.1.70, 3.6.1.71, 3.6.1.72]
- adprs (120517224): poly(ADP-ribose) glycohydrolase ARH3 [K11687; EC 3.2.1.143]
- 120534315: G\/T mismatch-specific thymine DNA glycosylase-like [K20813; EC 3.2.2.29]
- parp1 (120525735): poly [ADP-ribose] polymerase 1 [K24070; EC 2.4.2.30]

This pathway is Base excision repair - Polypterus senegalus (gray bichir).
KEGG pathway psex03410
Class: Genetic Information Processing > Replication and repair

Base excision repair (BER) is the predominant DNA damage repair pathway for the processing of small base lesions, derived from oxidation and alkylation damages. BER is normally defined as DNA repair initiated by lesion-specific DNA glycosylases and completed by either of the two sub-pathways: short-patch BER where only one nucleotide is replaced and long-patch BER where 2-13 nucleotides are replaced. Each sub-pathway of BER relies on the formation of protein complexes that assemble at the site of the DNA lesion and facilitate repair in a coordinated fashion. This process of complex formation appears to provide an increase in specificity and efficiency to the BER pathway, thereby facilitating the maintenance of genome integrity by preventing the accumulation of highly toxic repair intermediates.
